Apoptosis - fly - Melitaea cinxia (Glanville fritillary)
KEGG pathway mcix04214
Organism: Melitaea cinxia (Glanville fritillary) (Eukaryotes > Animals > Insects > Lepidoptera)
Derived from the reference map by orthology, which does not show that the pathway is active here.
Class: Cellular Processes > Cell growth and death

Apoptosis, or programmed cell death, is a critical factor in homeostasis in all multicellular organisms, playing a crucial role in removing excess unwanted cells without stimulation of an immune response. Caspases are the central components of the apoptotic response. In Drosophila, Dark promotes activation of the initiator caspase Dronc. Drosophila inhibitor of apoptosis protein 1 (DIAP1) inhibits Dronc and the effector caspases Drice and Dcp-1. RHG family proteins such as Rpr, Hid, Grim, Sickle, and Jafrac-2 promote cell death, in part by disrupting DIAP1's ability to inhibit caspase activity. Proapoptotic proteins such as caspases and RHG proteins are regulated through multiple pathways. The Drosophila steroid hormone ecdysone mediates cell death by controling the up-regulation of a number of proapoptotic genes. Cytotoxic stress such as DNA damage can activate P53, which in turn induces the expression of RHG genes. Eiger can initiate cell death through an IAP-sensitive cell death pathway via JNK signaling. Hid, a member of the RHG family, is negatively regulated by the epidermal growth factor (EGF) receptor-dependent survival signaling and positively regulated by the tumor suppressors Hippo, Salvador, and Warts.

Interactions and regulation (reference wiring, genes placed by orthology):
- Key: -> activation, -| inhibition, => induced expression, =| repressed expression, --- binding, -+- dissociation, ..> indirect effect, -/- lost interaction, ... state change.
- EcR/USP => Dronc; Eip74EF; br; Eip93F
- Eip93F => Dronc; Caspase1/Casp-4/ICE
- br => Dronc; Caspase1/Casp-4/ICE
- Eip74EF => Caspase1/Casp-4/ICE
- 123669781 [BUFFY] -| Drp1
- 123664096 [EIF2AK3] -> crc
- Dronc -> Caspase1/Casp-4/ICE
- Caspase1/Casp-4/ICE -| bic; 123657452 [LMNB]; eIF5; Parp1
- Dredd -> Caspase1/Casp-4/ICE
- Egfr -> Ras85D
- Ras85D -> raf
- raf -> rl
- Traf4 -> Ask1
- Ask1 -> bsk (indirect effect)
- bsk -> Jra (phosphorylation)
- 123670312 [TRAF6] -> Tak1
- Tak1 -> hep (phosphorylation)
- hep -> bsk (phosphorylation)

Genes:
- EcR (123653478): ecdysone receptor [K14034]
- USP (123669362): protein ultraspiracle homolog [K14030]
- Dronc (123653915): LOW QUALITY PROTEIN: caspase Dronc [K20009; EC 3.4.22.-]
- Eip74EF (123666582): ecdysone-induced protein 74EF [K09428]
- br (123656540): broad-complex core protein [K02174]
- Eip93F (123665199): mushroom body large-type Kenyon cell-specific protein 1 [K20015]
- Caspase1 (123654055): caspase-1-like [K04397; EC 3.4.22.60]
- Casp-4 (123665772): caspase-3-like [K04397; EC 3.4.22.60]
- ICE (123669309): caspase-1-like [K04397; EC 3.4.22.60]
- 123669781: uncharacterized protein LOC123669781 [K20017]
- Drp1 (123670109): dynamin-1-like protein [K17065; EC 3.6.5.5]
- Marf (123653755): transmembrane GTPase Marf [K06030; EC 3.6.5.-]
- 123660330: cytochrome c [K08738]
- 123665304: translocator protein isoform X1 [K05770]
- 123665305: translocator protein-like [K05770]
- 123662676: apoptosis-inducing factor 1, mitochondrial-like [K04727; EC 1.-.-.-]
- aif (123662802): apoptosis-inducing factor 1, mitochondrial-like [K04727; EC 1.-.-.-]
- Miro (123653514): mitochondrial Rho GTPase isoform X1 [K07870; EC 3.6.5.-]
- Bruce (123662125): baculoviral IAP repeat-containing protein 6 [K10586; EC 2.3.2.23]
- Prx4 (123655233): peroxiredoxin [K03386; EC 1.11.1.24]
- 123664096: eukaryotic translation initiation factor 2-alpha kinase-like [K08860; EC 2.7.11.1]
- crc (123659735): activating transcription factor of chaperone [K04374]
- HtrA2 (123665162): serine protease HTRA2, mitochondrial-like [K08669; EC 3.4.21.108]
- Dredd (123653421): caspase-8 [K04398; EC 3.4.22.61]
- bic (123665028): transcription factor BTF3 homolog 4-like [K01527]
- eIF5 (123660806): eukaryotic translation initiation factor 5 [K03262]
- 123657452: lamin-C [K07611]
- Parp1 (123654659): poly [ADP-ribose] polymerase [K24070; EC 2.4.2.30]
- Egfr (123668922): epidermal growth factor receptor [K04361; EC 2.7.10.1]
- Ras85D (123659167): GTPase HRas [K07827]
- raf (123666532): raf homolog serine/threonine-protein kinase Raf [K04365; EC 2.7.11.1]
- rl (123653420): mitogen-activated protein kinase ERK-A [K04371; EC 2.7.11.24]
- hpo (123665349): serine/threonine-protein kinase 4 [K04412]
- sav (123662007): protein salvador homolog 1 [K16686]
- wts (123657559): serine/threonine-protein kinase Warts [K08791; EC 2.7.11.1]
- Traf4 (123653938): TNF receptor-associated factor 4 isoform X1 [K09848]
- Ask1 (123655479): mitogen-activated protein kinase kinase kinase 15 [K04426; EC 2.7.11.25]
- 123670312: TNF receptor-associated factor 4-like [K03175; EC 2.3.2.27]
- Tak1 (123660532): mitogen-activated protein kinase kinase kinase 7 [K04427; EC 2.7.11.25]
- hep (123661149): dual specificity mitogen-activated protein kinase kinase 7-like [K04431; EC 2.7.12.2]
- bsk (123660721): stress-activated protein kinase JNK [K04440; EC 2.7.11.24]
- Jra (123661352): transcription factor jun-D [K04448]
- mei-41 (123656919): serine/threonine-protein kinase ATR-like [K06640; EC 2.7.11.1]
